Organism: Cloacibacillus porcorum CL-84 T, genome GCF_001701045.1 (Synergistota); 4 of 8 orthologous groups of one pathway present.

- PdxB, 4-phosphoerythronate dehydrogenase (COG1052; EC 1.1.1.290): BED41_RS12455 (WP_066746851.1, 325 aa)
- dxs, Deoxyxylulose-5-phosphate synthase (COG1154; EC 2.2.1.7): BED41_RS07755 (WP_066744612.1, 622 aa)
- SNZ1, Pyridoxal 5'-phosphate synthase subunit PdxS (COG0214; EC 4.3.3.6): BED41_RS13210 (WP_066747242.1, 292 aa)
- SNZ2, Pyridoxal 5'-phosphate synthase subunit PdxT (glutamine amidotransferase) (COG0311; EC 4.3.3.6): BED41_RS13205 (WP_066747239.1, 187 aa)
Not found in this genome: pdxA (COG1995), pdxJ (COG0854), pdxK (COG2240), pdxH (COG0259)

Pathway or system: Pyridoxal phosphate biosynthesis.
